Lipid metabolism > lipid trafficking > fatty acid export protein (FAX)
Zostera marina, MapMan bin assignment (PLAZA 5.0)

Identifier: 5.8.3
Parent bin: Lipid metabolism > lipid trafficking

Genes assigned to this bin (4):
Zosma05g06190, Zosma01g19400, Zosma05g20210, Zosma02g22190
